Organism: Rattus norvegicus (translated from human by orthology)
Evidence: text mining, prediction, high-throughput screens or automatic expansion of pathway diagrams; not curated as such by hand

Text-mined or predicted regulation:
1. Egr1 induces transcription of [this gene product] [ExTRI, PAZAR, DoRothEA confidence D; PMID 11956220, 14697878]
2. Klf5 induces transcription of [this gene product] [ExTRI; PMID 11259630, 15279563]
3. Esr1 induces transcription of [this gene product] [ExTRI; PMID 16484337]
4. Esr2 induces transcription of [this gene product] [ExTRI; PMID 16484337]
5. Jun (Transcription factor Jun) induces transcription of [this gene product] [ExTRI; PMID 11956220]
6. Pax3 induces transcription of [this gene product] [ExTRI; PMID 11259630]
7. Transcription factors without a cited paper, each regulates transcription of [this gene product]: A0A8I5ZMQ8, Hnf4a, Tfap2c [PAZAR, DoRothEA confidence D]

Target: Maob
Identifier: P19643
Protein name: Amine oxidase [flavin-containing] B